A KEGG organism pathway
Organism: Mycolicibacterium vanbaalenii (Prokaryotes > Bacteria > Actinomycetota > Mycolicibacterium)
Genes are placed on KEGG's reference pathway by orthology. The organism may not use every step.

## Reaction sequence 1
1) beta-D-Glucose 6-phosphate => D-Glucono-1,5-lactone 6-phosphate. beta-D-Glucose 6-phosphate + NADP+ <=> D-Glucono-1,5-lactone 6-phosphate + NADPH + H+ (R02736, EC 1.1.1.363, 1.1.1.49). Catalysed by glucose-6-phosphate 1-dehydrogenase: Mvan_2718. Alternatively: beta-D-Glucose 6-phosphate + NAD+ <=> D-Glucono-1,5-lactone 6-phosphate + NADH + H+ (R10907, EC 1.1.1.363). Catalysed by glucose-6-phosphate 1-dehydrogenase: Mvan_2718.
2) D-Glucono-1,5-lactone 6-phosphate => 6-Phospho-D-gluconate. D-Glucono-1,5-lactone 6-phosphate + H2O <=> 6-Phospho-D-gluconate (R02035, EC 3.1.1.31). Catalysed by 6-phosphogluconolactonase: Mvan_2716.
3) 6-Phospho-D-gluconate => D-Ribulose 5-phosphate. 6-Phospho-D-gluconate + NADP+ <=> D-Ribulose 5-phosphate + CO2 + NADPH + H+ (R01528, EC 1.1.1.44). Catalysed by 6-phosphogluconate dehydrogenase: Mvan_0003, Mvan_3089. Alternatively: 6-Phospho-D-gluconate + NAD+ <=> D-Ribulose 5-phosphate + CO2 + NADH + H+ (R10221, EC 1.1.1.343). Catalysed by 6-phosphogluconate dehydrogenase: Mvan_0003, Mvan_3089.
4) D-Ribulose 5-phosphate <=> D-Xylulose 5-phosphate (R01529, EC 5.1.3.1). Catalysed by ribulose-phosphate 3-epimerase: Mvan_2689.
5) From the product of step 3: D-Ribulose 5-phosphate <=> D-Ribose 5-phosphate. D-Ribose 5-phosphate <=> D-Ribulose 5-phosphate (R01056, EC 5.3.1.6). Catalysed by ribose 5-phosphate isomerase B: Mvan_4053.
6) D-Ribose 5-phosphate + D-Xylulose 5-phosphate <=> Sedoheptulose 7-phosphate + D-Glyceraldehyde 3-phosphate. Sedoheptulose 7-phosphate + D-Glyceraldehyde 3-phosphate <=> D-Ribose 5-phosphate + D-Xylulose 5-phosphate (R01641, EC 2.2.1.1). Catalysed by transketolase: Mvan_2720.
7) Sedoheptulose 7-phosphate + D-Glyceraldehyde 3-phosphate <=> D-Erythrose 4-phosphate + D-Fructose 6-phosphate (R08575, EC 2.2.1.2). Catalysed by transaldolase: Mvan_2719.
8) D-Erythrose 4-phosphate + D-Xylulose 5-phosphate <=> D-Fructose 6-phosphate + D-Glyceraldehyde 3-phosphate. D-Fructose 6-phosphate + D-Glyceraldehyde 3-phosphate <=> D-Erythrose 4-phosphate + D-Xylulose 5-phosphate (R01067, EC 2.2.1.1). Catalysed by transketolase: Mvan_2720.
9) D-Fructose 6-phosphate <=> alpha-D-Glucose 6-phosphate. alpha-D-Glucose 6-phosphate <=> D-Fructose 6-phosphate (R13199, EC 5.3.1.9). Catalysed by glucose-6-phosphate isomerase: Mvan_4877.
10) alpha-D-Glucose 6-phosphate <=> beta-D-Glucose 6-phosphate (R02739, EC 5.3.1.9). Catalysed by glucose-6-phosphate isomerase: Mvan_4877.

## Reaction sequence 2 (genes listed for only part of it)
1) D-Ribulose 5-phosphate + Formaldehyde <=> D-arabino-Hex-3-ulose 6-phosphate. Reaction R05338. No gene is listed for this step.
2) D-arabino-Hex-3-ulose 6-phosphate <=> D-Fructose 6-phosphate. Reaction R05339. No gene is listed for this step.
3) D-Fructose 6-phosphate => D-Fructose 1,6-bisphosphate. ATP + D-Fructose 6-phosphate <=> ADP + D-Fructose 1,6-bisphosphate (R00756, EC 2.7.1.11). Catalysed by 6-phosphofructokinase 2: Mvan_1394, Mvan_4105; ATP-dependent phosphofructokinase / diphosphate-dependent phosphofructokinase: Mvan_2116.
4) D-Fructose 1,6-bisphosphate <=> D-Glyceraldehyde 3-phosphate. D-Fructose 1,6-bisphosphate <=> Glycerone phosphate + D-Glyceraldehyde 3-phosphate (R01068, EC 4.1.2.13). Catalysed by fructose-bisphosphate aldolase, class I: Mvan_3341; fructose-bisphosphate aldolase, class II: Mvan_0670.

## Further reactions
  2-Dehydro-3-deoxy-6-phospho-D-gluconate <=> D-Glyceraldehyde 3-phosphate + Pyruvate (R05605, EC 4.1.2.14). Catalysed by 2-dehydro-3-deoxyphosphogluconate aldolase / (4S)-4-hydroxy-2-oxoglutarate aldolase: Mvan_4889.
  D-Ribose 5-phosphate <=> 5-Phospho-alpha-D-ribose 1-diphosphate. ATP + D-Ribose 5-phosphate <=> AMP + 5-Phospho-alpha-D-ribose 1-diphosphate (R01049, EC 2.7.6.1). Catalysed by ribose-phosphate pyrophosphokinase: Mvan_4783.
  D-Xylulose 5-phosphate => D-Glyceraldehyde 3-phosphate. D-Xylulose 5-phosphate + Orthophosphate <=> Acetyl phosphate + D-Glyceraldehyde 3-phosphate + H2O (R01621, EC 4.1.2.9). Catalysed by xylulose-5-phosphate/fructose-6-phosphate phosphoketolase: Mvan_3069.
  D-Fructose 6-phosphate <=> D-Fructose 1,6-bisphosphate. Diphosphate + D-Fructose 6-phosphate <=> Orthophosphate + D-Fructose 1,6-bisphosphate (R00764, EC 2.7.1.90). Catalysed by ATP-dependent phosphofructokinase / diphosphate-dependent phosphofructokinase: Mvan_2116.
  D-Fructose 1,6-bisphosphate => D-Fructose 6-phosphate. D-Fructose 1,6-bisphosphate + H2O <=> D-Fructose 6-phosphate + Orthophosphate (R00762, EC 3.1.3.11). Catalysed by fructose-1,6-bisphosphatase II: Mvan_4648; fructose-bisphosphatase: Mvan_1788.
  alpha-D-Glucose 6-phosphate <=> beta-D-Fructose 6-phosphate (R02740, EC 5.3.1.9). Catalysed by glucose-6-phosphate isomerase: Mvan_4877.
  D-Gluconic acid => 6-Phospho-D-gluconate. ATP + D-Gluconic acid <=> ADP + 6-Phospho-D-gluconate (R01737, EC 2.7.1.12). Catalysed by gluconokinase: Mvan_5911.
  D-Ribose <=> D-Ribose 5-phosphate. ATP + D-Ribose <=> ADP + D-Ribose 5-phosphate (R01051, EC 2.7.1.15). Catalysed by ribokinase: Mvan_3935.
  alpha-D-Ribose 1-phosphate <=> D-Ribose 5-phosphate (R01057, EC 5.4.2.2). Catalysed by phosphoglucomutase: Mvan_1950.
  2-Deoxy-D-ribose 5-phosphate <=> D-Glyceraldehyde 3-phosphate. 2-Deoxy-D-ribose 5-phosphate <=> D-Glyceraldehyde 3-phosphate + Acetaldehyde (R01066, EC 4.1.2.4). Catalysed by deoxyribose-phosphate aldolase: Mvan_0811.
  Deoxyribose <=> 2-Deoxy-D-ribose 5-phosphate. 2-Deoxy-D-ribose 5-phosphate + ADP <=> Deoxyribose + ATP (R02750, EC 2.7.1.15). Catalysed by ribokinase: Mvan_3935.

This pathway is Pentose phosphate pathway - Mycolicibacterium vanbaalenii.
KEGG pathway mva00030
Class: Metabolism > Carbohydrate metabolism

The pentose phosphate pathway is a process of glucose turnover that produces NADPH as reducing equivalents and pentoses as essential parts of nucleotides. There are two different phases in the pathway. One is irreversible oxidative phase in which glucose-6P is converted to ribulose-5P by oxidative decarboxylation, and NADPH is generated. The other is reversible non-oxidative phase in which phosphorylated sugars are interconverted to generate xylulose-5P, ribulose-5P, and ribose-5P. Phosphoribosyl pyrophosphate (PRPP) formed from ribose-5P is an activated compound used in the biosynthesis of histidine and purine/pyrimidine nucleotides. This pathway map also shows the Entner-Doudoroff pathway where 6-P-gluconate is dehydrated and then cleaved into pyruvate and glyceraldehyde-3P.

## Modules complete in this genome
  Pentose phosphate pathway (Pentose phosphate cycle) (M00004)
  PRPP biosynthesis, ribose-5P => PRPP (M00005)
  Pentose phosphate pathway, oxidative phase, glucose-6P => ribulose-5P (M00006)
  Pentose phosphate pathway, non-oxidative phase, fructose-6P => ribose-5P (M00007)
